Lipopolysaccharide biosynthesis in Niabella drilacis

Class: Bacterial outer membrane biogenesis. Proteins placed by automatic annotation (unreviewed entries).

Member: 3-deoxy-8-phosphooctulonate synthase (EC 2.5.1.55). Genes: SAMN04487894_102226 (A0A1G6L5E4)
  D-arabinose 5-phosphate + phosphoenolpyruvate + H2O = 3-deoxy-alpha-D-manno-2-octulosonate-8-phosphate + phosphate [RHEA:14053]
